KBase model GCF_000242935.2: Cysteine and methionine metabolism
Organism: Opitutaceae bacterium TAV5
16 reactions and 17 genes.
The model file names no subsystems; reactions are grouped by the subsystem or pathway that their identifiers have in BiGG, VMH, KEGG or MetaCyc, so a group may be only a fragment of its pathway.

1. acetyl-CoA:L-serine O-acetyltransferase (rxn00423_c0), EC 2.3.1.30
   Acetyl-CoA + L-Serine => CoA + O-Acetyl-L-serine  (cytosol)
   Genes: OPIT5_RS06525

2. O3-acetyl-L-serine:hydrogen-sulfide 2-amino-2-carboxyethyltransferase (rxn00649_c0), EC 2.5.1.47, 2.5.1.65
   H2S + O-Acetyl-L-serine => Acetate + L-Cysteine  (cytosol)
   Genes: OPIT5_RS22855 and OPIT5_RS24900 and OPIT5_RS19745 and OPIT5_RS17690 and OPIT5_RS19830

3. O-Acetyl-L-homoserine succinate-lyase (adding cysteine) (rxn02302_c0), EC 2.5.1.48
   L-Cysteine + O-Acetyl-L-homoserine <=> Acetate + H+ + Cystathionine  (cytosol)
   Genes: OPIT5_RS10760

4. Methylthioadenosine methylthioribohydrolase (rxn01021_c0), EC 3.2.2.16, 3.2.2.9
   H2O + 5-Methylthioadenosine <=> Adenine + 5-Methylthio-D-ribose  (cytosol)
   Genes: OPIT5_RS09815

5. S-methyl-5'-thioadenosine:phosphate S-methyl-5-thio-alpha-D-ribosyl-transferase (rxn01022_c0), EC 2.4.2.28
   Phosphate + 5-Methylthioadenosine <=> Adenine + methylthioribose-1-phosphate  (cytosol)
   Genes: OPIT5_RS20170

6. S-Adenosyl-L-homocysteine homocysteinylribohydrolase (rxn00143_c0), EC 3.2.2.9
   H2O + S-Adenosyl-homocysteine <=> Adenine + S-Ribosylhomocysteine  (cytosol)
   Genes: OPIT5_RS09815

7. O4-succinyl-L-homoserine:hydrogen sulfide S-(3-amino-3-carboxypropyl)transferase (rxn05957_c0), EC 2.5.1.-, 2.5.1.48
   H2S + O-Succinyl-L-homoserine => Succinate + Homocysteine  (cytosol)
   Genes: OPIT5_RS18505

8. 5-Methyltetrahydropteroyltri-L-glutamate:L-homocysteine S-methyltransferase (rxn03052_c0), EC 2.1.1.14
   Homocysteine + 5-Methyltetrahydropteroyltri-L-glutamate <=> L-Methionine + Tetrahydropteroyltri-L-glutamate  (cytosol)
   Genes: OPIT5_RS26175

9. ATP:L-methionine S-adenosyltransferase (rxn00126_c0), EC 2.5.1.6
   H2O + ATP + L-Methionine => Phosphate + PPi + S-Adenosyl-L-methionine + H+  (cytosol)
   Genes: OPIT5_RS06535

10. L-methionine:oxidized-thioredoxin S-oxidoreductase (rxn06077_c0), EC 1.8.4.13, 1.8.4.14
   H2O + L-Methionine + trdox <=> L-Methionine S-oxide + trdrd  (cytosol)
   Genes: OPIT5_RS17550

11. O-acetyl-L-homoserine acetate-lyase (L-homocysteine forming) (rxn06078_c0)
   H2S2O3 + O-Acetyl-L-homoserine + trdrd => Acetate + H+ + Sulfite + Homocysteine + trdox  (cytosol)
   Genes: OPIT5_RS18505

12. 5-Methyltetrahydrofolate:L-homocysteine S-methyltransferase (rxn00693_c0), EC 2.1.1.13
   Homocysteine + 5-Methyltetrahydrofolate <=> L-Methionine + Tetrahydrofolate  (cytosol)
   Genes: OPIT5_RS04330 and OPIT5_RS04335

13. S-Adenosyl-L-homocysteine hydrolase (rxn00141_c0), EC 3.3.1.1
   H2O + S-Adenosyl-homocysteine <=> Homocysteine + Adenosine  (cytosol)
   Genes: OPIT5_RS06530

14. O-Succinyl-L-homoserine succinate-lyase (deaminating; 2-oxobutanoate-forming) (rxn00740_c0), EC 2.5.1.48, 4.3.1.-
   H2O + O-Succinyl-L-homoserine => NH3 + Succinate + H+ + 2-Oxobutyrate  (cytosol)
   Genes: OPIT5_RS10760

15. Acetyl-CoA:L-homoserine O-acetyltransferase (rxn01303_c0), EC 2.3.1.31
   Acetyl-CoA + L-Homoserine => CoA + O-Acetyl-L-homoserine  (cytosol)
   Genes: OPIT5_RS08615

16. O-acetyl-L-homoserine:hydrogen sulfide S-(3-amino-3-carboxypropyl)transferase (rxn00952_c0), EC 2.5.1.49, 4.2.99.10
   H2S + O-Acetyl-L-homoserine => Acetate + Homocysteine  (cytosol)
   Genes: OPIT5_RS18505

Genes: OPIT5_RS06525, OPIT5_RS09815, OPIT5_RS22855, OPIT5_RS24900, OPIT5_RS19745, OPIT5_RS17690, OPIT5_RS19830, OPIT5_RS20170, OPIT5_RS18505, OPIT5_RS26175, OPIT5_RS06535, OPIT5_RS10760, OPIT5_RS17550, OPIT5_RS08615, OPIT5_RS04330, OPIT5_RS04335, OPIT5_RS06530